One subsystem of AGORA2 Lactobacillus apodemi DSM 16634 JCM 16172, a genome-scale metabolic model of Lactobacillus apodemi DSM 16634 JCM 16172, version 2.01: 7 reactions and 8 genes.
Reactions are grouped by the subsystem they have in other AGORA2 strains.

1. b-galactosidase, EC 3.2.1.23
   H2O + Lactose -> D-Galactose + D-glucose  (cytoplasm)
   Genes: FC32_RS03935 or FC32_RS10065

2. Galactokinase, EC 2.7.1.6
   ATP + D-Galactose -> ADP + D-galactopyranose 1-phosphate + H+  (cytoplasm)
   Genes: FC32_RS10045

3. Galactose-1-Phosphate Uridylyltransferase, EC 2.7.7.10, 2.7.7.64
   D-galactopyranose 1-phosphate + H+ + UTP <-> Diphosphate + UDP-D-galactose(2-)  (cytoplasm)
   Genes: FC32_RS08300 or FC32_RS10040

4. UDPglucose 4-Epimerase, EC 5.1.3.2
   UDPglucose <-> UDP-D-galactose(2-)  (cytoplasm)
   Genes: FC32_RS01875

5. UDPglucose-Hexose-1-Phosphate Uridylyltransferase, EC 2.7.7.12
   D-galactopyranose 1-phosphate + UDPglucose <-> D-Glucose 1-phosphate + UDP-D-galactose(2-)  (cytoplasm)

6. UTP-Glucose-1-Phosphate Uridylyltransferase, EC 2.7.7.9
   D-Glucose 1-phosphate + H+ + UTP <-> Diphosphate + UDPglucose  (cytoplasm)
   Genes: FC32_RS03445

7. Tagatose-bisphosphate aldolase, EC 4.1.2.40
   D-Tagatose 1,6-biphosphate <-> Dihydroxyacetone phosphate + Glyceraldehyde 3-phosphate  (cytoplasm)
   Genes: FC32_RS03920

Genes: FC32_RS10045, FC32_RS08300, FC32_RS10040, FC32_RS03445, FC32_RS03935, FC32_RS10065, FC32_RS03920, FC32_RS01875

Subsystem: Galactose metabolism